L-proline degradation into L-glutamate in Absidia glauca

Class: Amino-acid degradation. Proteins placed by automatic annotation (unreviewed entries).

Sub-pathway: L-glutamate from L-proline
Step 2 of 2: L-glutamate gamma-semialdehyde dehydrogenase (EC 1.2.1.88). Genes: ABSGL_08060.1 scaffold 9578 (A0A163JP61), ABSGL_11629.1 scaffold 12295 (A0A168QY42)
  L-glutamate 5-semialdehyde + NAD(+) + H2O = L-glutamate + NADH + 2 H(+) [RHEA:30235]
